Valine, leucine and isoleucine degradation in Photobacterium phosphoreum
Subsystem of Photobacterium_phosphoreum_MAG_03__testmultiplegenomes_RAST_fbamodel_SEED_model (TheMEMOLab/SalmonMicrobialGenomeAtlas_SMGA), a genome-scale metabolic model of Photobacterium phosphoreum. It holds 8 reactions and 12 genes.
The model file names no subsystems; reactions are grouped by the subsystem or pathway that their identifiers have in BiGG, VMH, KEGG or MetaCyc, so a group may be only a fragment of its pathway.

1. (2S,3S)-3-hydroxy-2-methylbutanoyl-CoA:NAD+ oxidoreductase (rxn02933_c0), EC 1.1.1.178, 1.1.1.35
   NAD + 2-methyl-3-hydroxy-butyryl-CoA ⇌ NADH + H+ + 2-Methylacetoacetyl-CoA  (cytosol_0)
   Genes: Photobacterium_phosphoreum_MAG_03__testmultiplegenomes.RAST.CDS.3330 or Photobacterium_phosphoreum_MAG_03__testmultiplegenomes.RAST.CDS.359 or Photobacterium_phosphoreum_MAG_03__testmultiplegenomes.RAST.CDS.257 or Photobacterium_phosphoreum_MAG_03__testmultiplegenomes.RAST.CDS.1864

2. acetyl CoA propanoyl CoA 2 C acetyltransferase (rxn00676_c0), EC 2.3.1.16, 2.3.1.9
   Acetyl-CoA + Propionyl-CoA ⇌ CoA + 2-Methylacetoacetyl-CoA  (cytosol_0)
   Genes: Photobacterium_phosphoreum_MAG_03__testmultiplegenomes.RAST.CDS.360 or Photobacterium_phosphoreum_MAG_03__testmultiplegenomes.RAST.CDS.361 or Photobacterium_phosphoreum_MAG_03__testmultiplegenomes.RAST.CDS.1865 or Photobacterium_phosphoreum_MAG_03__testmultiplegenomes.RAST.CDS.3329 or Photobacterium_phosphoreum_MAG_03__testmultiplegenomes.RAST.CDS.1708

3. L-Isoleucine:2-oxoglutarate aminotransferase (rxn01575_c0), EC 2.6.1.42
   2-Oxoglutarate + L-Isoleucine ⇌ L-Glutamate + 3MOP  (cytosol_0)
   Genes: Photobacterium_phosphoreum_MAG_03__testmultiplegenomes.RAST.CDS.428 or Photobacterium_phosphoreum_MAG_03__testmultiplegenomes.RAST.CDS.1911

4. L-Valine:2-oxoglutarate aminotransferase (rxn00903_c0), EC 2.6.1.42, 2.6.1.6
   2-Oxoglutarate + L-Valine ⇌ L-Glutamate + 3-Methyl-2-oxobutanoate  (cytosol_0)
   Genes: Photobacterium_phosphoreum_MAG_03__testmultiplegenomes.RAST.CDS.428 or Photobacterium_phosphoreum_MAG_03__testmultiplegenomes.RAST.CDS.1911

5. L-Leucine:2-oxoglutarate aminotransferase (rxn00806_c0), EC 2.6.1.42, 2.6.1.6, 2.6.1.67
   2-Oxoglutarate + L-Leucine ⇌ L-Glutamate + 4MOP  (cytosol_0)
   Genes: Photobacterium_phosphoreum_MAG_03__testmultiplegenomes.RAST.CDS.1911 or Photobacterium_phosphoreum_MAG_03__testmultiplegenomes.RAST.CDS.428

6. (S)-3-Hydroxyisobutyryl-CoA hydro-lyase (rxn02949_c0), EC 4.2.1.17
   H2O + Methacrylyl-CoA ⇌ (S)-3-Hydroxyisobutyryl-CoA  (cytosol_0)
   Genes: Photobacterium_phosphoreum_MAG_03__testmultiplegenomes.RAST.CDS.359 or Photobacterium_phosphoreum_MAG_03__testmultiplegenomes.RAST.CDS.257 or Photobacterium_phosphoreum_MAG_03__testmultiplegenomes.RAST.CDS.1864 or Photobacterium_phosphoreum_MAG_03__testmultiplegenomes.RAST.CDS.3330

7. (S)-3-Hydroxyisobutyryl-CoA hydrolase (rxn03433_c0), EC 3.1.2.4
   H2O + (S)-3-Hydroxyisobutyryl-CoA → CoA + H+ + 3-Hydroxyisobutyrate  (cytosol_0)
   Genes: Photobacterium_phosphoreum_MAG_03__testmultiplegenomes.RAST.CDS.1384

8. (2S,3S)-3-Hydroxy-2-methylbutanoyl-CoA hydro-liase (rxn02934_c0), EC 4.2.1.17
   2-methyl-3-hydroxy-butyryl-CoA ⇌ H2O + Tiglyl-CoA  (cytosol_0)
   Genes: Photobacterium_phosphoreum_MAG_03__testmultiplegenomes.RAST.CDS.359 or Photobacterium_phosphoreum_MAG_03__testmultiplegenomes.RAST.CDS.1864 or Photobacterium_phosphoreum_MAG_03__testmultiplegenomes.RAST.CDS.257 or Photobacterium_phosphoreum_MAG_03__testmultiplegenomes.RAST.CDS.3330